Menaquinone biosynthesis in Brevirhabdus pacifica

Class: Quinol/quinone metabolism. Proteins placed by automatic annotation (unreviewed entries).

Sub-pathway: menaquinol from 1,4-dihydroxy-2-naphthoate
Step 2 of 2: demethylmenaquinone methyltransferase (EC 2.1.1.163); 2-methoxy-6-polyprenyl-1,4-benzoquinol methylase (EC 2.1.1.201). Genes: ubiE (BV394_09705, A0A1U7DJB4)
  a 2-demethylmenaquinol + S-adenosyl-L-methionine = a menaquinol + S-adenosyl-L-homocysteine + H(+) [RHEA:42640]
  a 2-methoxy-6-(all-trans-polyprenyl)benzene-1,4-diol + S-adenosyl-L-methionine = a 5-methoxy-2-methyl-3-(all-trans-polyprenyl)benzene-1,4-diol + S-adenosyl-L-homocysteine + H(+) [RHEA:28286]
